Alginate biosynthesis in Clostridium chromiireducens

Class: Glycan biosynthesis. Proteins placed by automatic annotation (unreviewed entries).

Other members. Genes: CLCHR_03190 (A0A1V4J0W3)
